Pathway: Glycerophospholipid metabolism - Saccharophagus degradans
KEGG pathway sde00564
Organism: Saccharophagus degradans (Prokaryotes > Bacteria > other Gammaproteobacteria > Saccharophagus)
Derived from the reference map by orthology, which does not show that the pathway is active here.
Class: Metabolism > Lipid metabolism

## Phosphatidylethanolamine (PE) biosynthesis, PA => PS => PE (module M00093, complete in this genome)
1) Phosphatidate => CDP-diacylglycerol. CTP + Phosphatidate <=> Diphosphate + CDP-diacylglycerol (R01799, EC 2.7.7.41). Catalysed by phosphatidate cytidylyltransferase: Sde_2592, Sde_0690.
2) CDP-diacylglycerol => Phosphatidylserine. CDP-diacylglycerol + L-Serine <=> CMP + Phosphatidylserine (R01800, EC 2.7.8.8). Catalysed by CDP-diacylglycerol---serine O-phosphatidyltransferase: Sde_2538, Sde_2858, Sde_0691.
3) Phosphatidylserine => Phosphatidylethanolamine. Phosphatidylserine <=> Phosphatidylethanolamine + CO2 (R02055, EC 4.1.1.65). Catalysed by phosphatidylserine decarboxylase: Sde_2679.

## Further reactions
1,2-Diacyl-sn-glycerol => Phosphatidate. ATP + 1,2-Diacyl-sn-glycerol <=> ADP + Phosphatidate (R02240, EC 2.7.1.107). Catalysed by diacylglycerol kinase (ATP): Sde_1725.
sn-Glycero-3-phosphocholine => sn-Glycerol 3-phosphate + Choline. sn-Glycero-3-phosphocholine + H2O <=> Choline + sn-Glycerol 3-phosphate (R01030, EC 3.1.4.46). Catalysed by glycerophosphoryl diester phosphodiesterase: Sde_1481, Sde_0801.
sn-Glycerol 3-phosphate <=> Glycerone phosphate. sn-Glycerol 3-phosphate + NAD+ <=> Glycerone phosphate + NADH + H+ (R00842, EC 1.1.1.94). Catalysed by glycerol-3-phosphate dehydrogenase (NAD(P)+): Sde_2098.
1-Acyl-sn-glycerol 3-phosphate => Phosphatidate. Phosphatidate + CoA <=> 1-Acyl-sn-glycerol 3-phosphate + Acyl-CoA (R02241, EC 2.3.1.51). Catalysed by 1-acyl-sn-glycerol-3-phosphate acyltransferase: Sde_0011.
sn-Glycerol 3-phosphate <=> Glycerone phosphate. sn-Glycerol 3-phosphate + NADP+ <=> Glycerone phosphate + NADPH + H+ (R00844, EC 1.1.1.94). Catalysed by glycerol-3-phosphate dehydrogenase (NAD(P)+): Sde_2098.
sn-Glycerol 3-phosphate <=> Glycerone phosphate. sn-Glycerol 3-phosphate + FAD <=> Glycerone phosphate + FADH2 (R00848, EC 1.1.5.3). Catalysed by glycerol-3-phosphate dehydrogenase: Sde_1482, Sde_1356.
sn-Glycero-3-phosphoethanolamine => Ethanolamine + sn-Glycerol 3-phosphate. sn-Glycero-3-phosphoethanolamine + H2O <=> Ethanolamine + sn-Glycerol 3-phosphate (R01470, EC 3.1.4.46). Catalysed by glycerophosphoryl diester phosphodiesterase: Sde_1481, Sde_0801.
2-Acyl-sn-glycero-3-phosphoethanolamine => Phosphatidylethanolamine. Acyl-[acyl-carrier protein] + 2-Acyl-sn-glycero-3-phosphoethanolamine <=> Acyl-carrier protein + Phosphatidylethanolamine (R04864, EC 2.3.1.40). Catalysed by acyl-[acyl-carrier-protein]-phospholipid O-acyltransferase / long-chain-fatty-acid--[acyl-carrier-protein] ligase: Sde_3531.
CDP-diacylglycerol => Phosphatidylglycerophosphate. CDP-diacylglycerol + sn-Glycerol 3-phosphate <=> CMP + Phosphatidylglycerophosphate (R01801, EC 2.7.8.5). Catalysed by CDP-diacylglycerol---glycerol-3-phosphate 3-phosphatidyltransferase: Sde_2052.
Phosphatidylglycerophosphate => Phosphatidylglycerol. Phosphatidylglycerophosphate + H2O <=> Phosphatidylglycerol + Orthophosphate (R02029, EC 3.1.3.27). Catalysed by phosphatidylglycerophosphatase A: pgpA (Sde_3452).

## Modules complete in this genome
Phosphatidylethanolamine (PE) biosynthesis, PA => PS => PE (M00093)
